Organism: Homo sapiens
Evidence: text mining, prediction, high-throughput screens or automatic expansion of pathway diagrams; not curated as such by hand

Text-mined or predicted regulation:
1. HSF2 (Heat shock factor protein 2) induces transcription of [this gene product] [ExTRI; PMID 10224043, 15497507, 17213196, 8080921]
2. CAMTA1 (Calmodulin-binding transcription activator 1) induces transcription of [this gene product] [ExTRI; PMID 23547968]
3. ESR1 (Estrogen receptor) induces transcription of [this gene product] [ExTRI; PMID 12927369]
4. MYBL2 (Myb-related protein B) induces transcription of [this gene product] [ExTRI; PMID 9121772]
5. NFE2L2 (Nuclear factor erythroid 2-related factor 2) induces transcription of [this gene product] [ExTRI; PMID 22235779]
6. NRG1 (Pro-neuregulin-1, membrane-bound isoform) induces transcription of [this gene product] [ExTRI; PMID 16007186]
7. STAT1 (Signal transducer and activator of transcription 1-alpha/beta) induces transcription of [this gene product] [ExTRI; PMID 12349944]
8. TFAM (Transcription factor A, mitochondrial) induces transcription of [this gene product] [ExTRI; PMID 21948790]
9. TP53 (Cellular tumor antigen p53) induces transcription of [this gene product] [ExTRI; PMID 16264274]
10. XBP1 (X-box-binding protein 1) induces transcription of [this gene product] [ExTRI; PMID 3198647]

Target: HSP90B2P
Identifier: Q58FF3
Protein name: Putative endoplasmin-like protein